Myo-inositol biosynthesis

Organism: Papaver somniferum
Source: Plant Reactome R-PSO-1119378; GO: inositol biosynthetic process (GO:0006021)

Inferred computationally, by protein orthology, from the curated rice pathway; names of forms and residue numbers follow that pathway's proteins.

Part of: Secondary metabolism

Steps:

Step 1: Conversion of Glu-6P into Inositol-3P
Inputs: Glc6P
Outputs: I3P
Location: cytosol
Catalysed by: LOC113286901, inositol-3-phosphate synthase activity (EC 5.5.1.4)
Where:
  Glc6P = D-glucopyranose 6-phosphate
  I3P = 1D-myo-inositol 3-phosphate

Genes (1): LOC113286901